Pyrimidine degradation in Polymorphum gilvum SL003B-26A1

Genome GCF_000192745.1 (Alphaproteobacteria); 6 of 7 orthologous groups present.

- SsuD, Pyrimidine monooxygenase RutA (COG2141; EC 1.14.99.46): SL003B_RS07170 (WP_013652162.1, 450 aa), SL003B_RS13385 (WP_013653392.1, 345 aa), SL003B_RS13460 (WP_013653407.1, 336 aa)
- PncA, Ureidoacrylate amidohydrolase (COG1335; EC 3.5.1.110): SL003B_RS09930 (WP_013652706.1, 224 aa), SL003B_RS09940 (WP_013652708.1, 243 aa), SL003B_RS15695 (WP_013653843.1, 233 aa), SL003B_RS15830 (WP_148259330.1, 224 aa), SL003B_RS19310 (WP_013654558.1, 204 aa)
- RidA, Enamine deaminase RidA (COG0251; EC 3.5.99.10): SL003B_RS04015 (WP_013651540.1, 130 aa), SL003B_RS06565 (WP_013652041.1, 130 aa), SL003B_RS09295 (WP_013652580.1, 154 aa), SL003B_RS09415 (WP_013652604.1, 138 aa), SL003B_RS19885 (WP_013654672.1, 116 aa)
- NfnB, Malonic semialdehyde reductase (COG0778; EC 1.1.1.298): SL003B_RS05955 (WP_013651923.1, 217 aa), SL003B_RS06715 (WP_013652071.1, 223 aa), SL003B_RS08315 (WP_013652393.1, 197 aa)
- YdfG, 3-hydroxy acid dehydrogenase (COG4221; 1.1.1.298;EC 1.1.1.381): SL003B_RS10205 (WP_013652760.1, 271 aa), SL003B_RS15220 (WP_013653754.1, 252 aa)
- RutF, NADH-flavin reductase (COG1853; EC 1.5.1.42): SL003B_RS08050 (WP_242390352.1, 146 aa), SL003B_RS08320 (WP_013652394.1, 200 aa), SL003B_RS17355 (WP_013654172.1, 176 aa)
Not found in this genome: UraA (COG2233)
